Oxidative phosphorylation - Oncorhynchus kisutch (coho salmon)
KEGG pathway oki00190
Organism: Oncorhynchus kisutch (coho salmon) (Eukaryotes > Animals > Fishes > other Teleostei)
Derived from the reference map by orthology, which does not show that the pathway is active here.
Class: Metabolism > Energy metabolism

Reactions:
- Succinate + Quinone => Fumarate + Hydroquinone. Quinone + Succinate <=> Hydroquinone + Fumarate (R02164, EC 1.3.5.1). Catalysed by succinate dehydrogenase (ubiquinone) flavoprotein subunit: 109877317, 109877528, 109903427, 109907164; succinate dehydrogenase (ubiquinone) iron-sulfur subunit: 109868920, 109890222, 109896096; succinate dehydrogenase (ubiquinone) cytochrome b560 subunit: 109872272, 109874962; succinate dehydrogenase (ubiquinone) membrane anchor subunit: 109905604, sdhd (109909059).
- Ubiquinone + NADH + H+ => Ubiquinol + NAD+. Ubiquinone + NADH + H+ + 4 H+ <=> Ubiquinol + NAD+ + 4 H+ (R11945, EC 7.1.1.2). Catalysed by NADH-ubiquinone oxidoreductase chain 1: ND1 (4955078); NADH-ubiquinone oxidoreductase chain 2: ND2 (4955087); NADH-ubiquinone oxidoreductase chain 3: ND3 (4955079); NADH-ubiquinone oxidoreductase chain 4: ND4 (4955085); NADH-ubiquinone oxidoreductase chain 4L: ND4L (4955081); NADH-ubiquinone oxidoreductase chain 5: ND5 (4955082); NADH-ubiquinone oxidoreductase chain 6: ND6 (4955086); NADH dehydrogenase (ubiquinone) Fe-S protein 1: ndufs1 (109866990), 109885298, 116352731; NADH dehydrogenase (ubiquinone) Fe-S protein 2: ndufs2 (109879328); NADH dehydrogenase (ubiquinone) Fe-S protein 3: ndufs3 (109872755), 109895537; NADH dehydrogenase (ubiquinone) Fe-S protein 7: ndufs7 (109889142), 109902392; NADH dehydrogenase (ubiquinone) Fe-S protein 8: 109894141, ndufs8a (109901147), 109905203; NADH dehydrogenase (ubiquinone) flavoprotein 1: 109883762, 109886461, 109907713; NADH dehydrogenase (ubiquinone) flavoprotein 2: 109880791, 109881558.
- Ubiquinone + Succinate <=> Ubiquinol + Fumarate (R13223, EC 1.3.5.1). Catalysed by succinate dehydrogenase (ubiquinone) flavoprotein subunit: 109877317, 109877528, 109903427, 109907164; succinate dehydrogenase (ubiquinone) iron-sulfur subunit: 109868920, 109890222, 109896096.

Other genes on the map:
- 109864335: V-type H+-transporting ATPase subunit E [K02150]
- 109864515: V-type H+-transporting ATPase subunit F [K02151]
- 109864613: NADH dehydrogenase (ubiquinone) 1 alpha subcomplex subunit 5 [K03949]
- 109864703: V-type H+-transporting ATPase subunit a [K02154]
- atp6v0cb (109865499): V-type H+-transporting ATPase 16kDa proteolipid subunit [K02155]
- cox7a2l (109865526): cytochrome c oxidase subunit 7a [K02270]
- cox6b1 (109865532): cytochrome c oxidase subunit 6b [K02267]
- atp6v0a1 (109865978): V-type proton ATPase 116 kDa subunit a isoform X1 [K02154]
- 109866624: cytochrome c oxidase subunit 7a [K02270]
- 109866819: F-type H+-transporting ATPase subunit c [K02128]
- 109866923: cytochrome c [K08738]
- 109867180: ubiquinol-cytochrome c reductase iron-sulfur subunit [K00411; EC 7.1.1.8]
- 109867261: V-type H+-transporting ATPase subunit E [K02150]
- 109867262: NADH dehydrogenase (ubiquinone) 1 alpha subcomplex subunit 10 [K03954]
- 109867492: F-type H+-transporting ATPase subunit g [K02140]
- 109867536: cytochrome c oxidase subunit 8 [K02273]
- 109867587: NADH dehydrogenase (ubiquinone) 1 alpha subcomplex subunit 9 [K03953]
- 109867870: V-type H+-transporting ATPase subunit a [K02154]
- atp5me (109868041): ATP synthase subunit e, mitochondrial [K02129]
- atp5f1a (109868107): ATP synthase subunit alpha, mitochondrial isoform X1 [K02132]
- 109868248: cytochrome c oxidase subunit 6b [K02267]
- 109868470: V-type H+-transporting ATPase subunit G [K02152]
- ndufa8 (109868519): NADH dehydrogenase (ubiquinone) 1 alpha subcomplex subunit 8 [K03952]
- 109868618: cytochrome c oxidase subunit 5b [K02265]
- 109869225: cytochrome c oxidase subunit 4 [K02263]
- 109869246: NADH dehydrogenase (ubiquinone) 1 alpha subcomplex subunit 4 [K03948]
- 109869263: F-type H+-transporting ATPase subunit b [K02127]
- 109869282: V-type H+-transporting ATPase S1 subunit [K03662]
- 109869289: cytochrome c oxidase assembly protein subunit 17 [K02260]
- 109869385: NADH dehydrogenase (ubiquinone) 1 alpha subcomplex subunit 4 [K03948]
- 109869564: NADH dehydrogenase (ubiquinone) 1 beta subcomplex subunit 11 [K11351]
- 109869589: F-type H+-transporting ATPase subunit O [K02137]
- atp5f1e (109869842): ATP synthase subunit epsilon, mitochondrial [K02135]
- uqcrc2b (109869904): cytochrome b-c1 complex subunit 2, mitochondrial [K00415]
- cox10 (109870236): heme o synthase [K02257; EC 2.5.1.141]
- 109870907: F-type H+-transporting ATPase subunit c [K02128]
- 109870963: NADH dehydrogenase (ubiquinone) 1 alpha subcomplex subunit 10 [K03954]
- ndufv3 (109870967): NADH dehydrogenase [ubiquinone] flavoprotein 3, mitochondrial isoform X1 [K03944]
- 109870995: cytochrome c [K08738]
- 109870998: cytochrome c oxidase assembly protein subunit 17 [K02260]
- 109871275: NADH dehydrogenase (ubiquinone) flavoprotein 3 [K03944]
- 109871375: F-type H+-transporting ATPase subunit O [K02137]
- 109871733: V-type H+-transporting ATPase 21kDa proteolipid subunit [K03661]
- 109872021: ubiquinol-cytochrome c reductase subunit 6 [K00416]
- 109872193: NADH dehydrogenase (ubiquinone) 1 alpha subcomplex subunit 13 [K11353]
- 109872593: V-type H+-transporting ATPase subunit A [K02145; EC 7.1.2.2]
- 109872825: cytochrome c oxidase subunit 8 [K02273]
- 109872948: NADH dehydrogenase (ubiquinone) 1 alpha subcomplex subunit 2 [K03946]
- 109873126: V-type H+-transporting ATPase subunit e [K02153]
- atp5mg (109873178): F-type H+-transporting ATPase subunit g [K02140]
- 109873867: cytochrome c oxidase subunit 8 [K02273]
- 109874002: V-type H+-transporting ATPase subunit A [K02145; EC 7.1.2.2]
- 109874081: NADH dehydrogenase (ubiquinone) 1 alpha subcomplex subunit 2 [K03946]
- atp6v1g1 (109874087): V-type H+-transporting ATPase subunit G [K02152]
- cox5ba (109874099): cytochrome c oxidase subunit 5b [K02265]
- 109874353: V-type H+-transporting ATPase subunit a [K02154]
- 109874357: V-type H+-transporting ATPase subunit B [K02147]
- atp6v0b (109874555): V-type proton ATPase 21 kDa proteolipid subunit [K03661]
- 109874902: NADH dehydrogenase (ubiquinone) 1 alpha subcomplex subunit 13 [K11353]
- uqcr11 (109875017): ubiquinol-cytochrome c reductase subunit 10 [K00420]
- 109875276: V-type H+-transporting ATPase subunit d [K02146]
- 109875738: V-type H+-transporting ATPase subunit H [K02144]
- 109875925: cytochrome c oxidase subunit 7c [K02272]
- 109876131: V-type H+-transporting ATPase 16kDa proteolipid subunit [K02155]
- 109877303: NADH dehydrogenase (ubiquinone) 1 beta subcomplex subunit 6 [K03962]
- 109877313: F-type H+-transporting ATPase subunit d [K02138]
- 109877315: F-type H+-transporting ATPase subunit d [K02138]
- 109878357: ubiquinol-cytochrome c reductase subunit 8 [K00418]
- 109878445: cytochrome c oxidase subunit 6a [K02266]
- 109878605: V-type H+-transporting ATPase subunit e [K02153]
- 109878683: cytochrome c oxidase subunit 6a [K02266]
- 109878690: NADH dehydrogenase (ubiquinone) 1 alpha subcomplex subunit 4 [K03948]
- 109878920: NADH dehydrogenase (ubiquinone) 1 beta subcomplex subunit 10 [K03966]
- ndufc2 (109879027): NADH dehydrogenase (ubiquinone) 1 subunit C2 [K03968]
- ndufb3 (109879172): NADH dehydrogenase [ubiquinone] 1 beta subcomplex subunit 3 [K03959]
- 109879195: V-type H+-transporting ATPase subunit e [K02153]
- 109879278: cytochrome c oxidase subunit 6b [K02267]
- 109879410: F-type H+-transporting ATPase subunit beta [K02133; EC 7.1.2.2]
- 109879490: ubiquinol-cytochrome c reductase subunit 8 [K00418]
- 109880505: V-type H+-transporting ATPase subunit a [K02154]
- ndufb2 (109880580): NADH dehydrogenase (ubiquinone) 1 beta subcomplex subunit 2 [K03958]
- 109880601: V-type H+-transporting ATPase subunit H [K02144]
- ndufs4 (109880897): NADH dehydrogenase [ubiquinone] iron-sulfur protein 4, mitochondrial [K03937]
- 109880923: cytochrome c oxidase subunit 4 [K02263]
- 109882223: NADH dehydrogenase (ubiquinone) 1 alpha subcomplex subunit 4 [K03948]
- ppa2 (109882276): inorganic pyrophosphatase [K01507; EC 3.6.1.1]
- 109882383: NADH dehydrogenase (ubiquinone) 1 beta subcomplex subunit 4 [K03960]
- 109882878: F-type H+-transporting ATPase subunit alpha [K02132]
- 109883000: V-type H+-transporting ATPase subunit d [K02146]
- 109883203: NADH dehydrogenase (ubiquinone) 1 alpha subcomplex subunit 3 [K03947]
- 109884017: NADH dehydrogenase (ubiquinone) 1 beta subcomplex subunit 2 [K03958]
- 109884040: NADH dehydrogenase (ubiquinone) 1 beta subcomplex subunit 7 [K03963]
- 109884273: cytochrome c oxidase subunit 5a [K02264]
- ndufa3 (109884476): NADH dehydrogenase [ubiquinone] 1 alpha subcomplex subunit 3 [K03947]
- 109885833: V-type H+-transporting ATPase S1 subunit [K03662]
- 109886140: ubiquinol-cytochrome c reductase iron-sulfur subunit [K00411; EC 7.1.1.8]
- 109886265: H+/K+-exchanging ATPase subunit beta [K01543; EC 7.2.2.19]
- ndufab1b (109886691): NADH dehydrogenase (ubiquinone) 1 alpha/beta subcomplex 1, acyl-carrier protein [K03955]
- 109887138: H+/K+-exchanging ATPase subunit beta [K01543; EC 7.2.2.19]
- 109887203: cytochrome c oxidase subunit 5a [K02264]
- 109887935: NADH dehydrogenase (ubiquinone) 1 beta subcomplex subunit 11 [K11351]
- 109888617: NADH dehydrogenase (ubiquinone) 1 alpha subcomplex subunit 11 [K03956]
- ndufb5 (109889032): NADH dehydrogenase [ubiquinone] 1 beta subcomplex subunit 5, mitochondrial [K03961]
- 109889057: ubiquinol-cytochrome c reductase subunit 6 [K00416]
- 109889229: F-type H+-transporting ATPase subunit delta [K02134]
- 109889562: NADH dehydrogenase (ubiquinone) 1 alpha subcomplex subunit 9 [K03953]
- 109889645: cytochrome c oxidase subunit 8 [K02273]
- cox5b2 (109889760): cytochrome c oxidase subunit 5b [K02265]
- 109889831: cytochrome c oxidase subunit 7a [K02270]
- atp6v1ba (109889894): V-type H+-transporting ATPase subunit B [K02147]
- 109890045: inorganic pyrophosphatase [K01507; EC 3.6.1.1]
- 109890126: cytochrome c [K08738]
- 109890138: NADH dehydrogenase (ubiquinone) 1 alpha subcomplex subunit 4 [K03948]
- 109890586: F-type H+-transporting ATPase subunit beta [K02133; EC 7.1.2.2]
- atp5pf (109890712): ATP synthase-coupling factor 6, mitochondrial isoform X2 [K02131]
- atp5mc3b (109890734): F-type H+-transporting ATPase subunit c [K02128]
- 109890758: ubiquinol-cytochrome c reductase cytochrome c1 subunit [K00413]
- cox6c (109890784): cytochrome c oxidase subunit 6c [K02268]
- 109890944: cytochrome c oxidase subunit 6c [K02268]
- 109890979: cytochrome b-c1 complex subunit 1, mitochondrial-like [K00414]
- cyc1 (109891064): ubiquinol-cytochrome c reductase cytochrome c1 subunit [K00413]
- uqcr10 (109892073): ubiquinol-cytochrome c reductase subunit 9 [K00419]
- 109892353: NADH dehydrogenase (ubiquinone) 1 alpha subcomplex subunit 8 [K03952]
- cox7b (109892782): cytochrome c oxidase subunit 7b [K02271]
- atp6v0ca (109893065): V-type proton ATPase 16 kDa proteolipid subunit [K02155]
- 109893251: F-type H+-transporting ATPase subunit c [K02128]
- 109893326: V-type H+-transporting ATPase subunit a [K02154]
- 109893464: NADH dehydrogenase (ubiquinone) 1 alpha subcomplex subunit 6 [K03950]
- 109894139: V-type H+-transporting ATPase subunit a [K02154]
- 109894608: cytochrome c oxidase subunit 7a [K02270]
- 109895054: cytochrome c oxidase subunit 7c [K02272]
- 109895354: cytochrome c oxidase subunit 4 [K02263]
- 109895423: cytochrome c oxidase subunit 5a [K02264]
- 109895485: ubiquinol-cytochrome c reductase iron-sulfur subunit [K00411; EC 7.1.1.8]
- 109895954: V-type H+-transporting ATPase subunit a [K02154]
- 109896142: F-type H+-transporting ATPase subunit alpha [K02132]
- ndufa12 (109896372): NADH dehydrogenase [ubiquinone] 1 alpha subcomplex subunit 12 isoform X2 [K11352]
- 109896682: V-type H+-transporting ATPase subunit E [K02150]
- 109896747: NADH dehydrogenase (ubiquinone) 1 alpha subcomplex subunit 5 [K03949]
- 109896800: V-type H+-transporting ATPase subunit F [K02151]
- 109897383: cytochrome b-c1 complex subunit 1, mitochondrial [K00414]
- 109897696: cytochrome c oxidase subunit 5a [K02264]
- 109898248: V-type H+-transporting ATPase 16kDa proteolipid subunit [K02155]
- 109898338: F-type H+-transporting ATPase subunit c [K02128]
- 109898427: V-type H+-transporting ATPase subunit a [K02154]
- 109898610: NADH dehydrogenase (ubiquinone) 1 alpha subcomplex subunit 6 [K03950]
- 109898727: cytochrome c oxidase subunit 6a [K02266]
- 109898820: F-type H+-transporting ATPase subunit c [K02128]
- 109899080: cytochrome c oxidase subunit 7a [K02270]
- 109899263: V-type H+-transporting ATPase subunit A [K02145; EC 7.1.2.2]
- cox15 (109899574): heme a synthase [K02259; EC 1.17.99.9]
- 109899691: V-type H+-transporting ATPase subunit B [K02147]
- coxfa4l2 (109899737): NADH dehydrogenase (ubiquinone) 1 alpha subcomplex subunit 4 [K03948]
- 109899798: inorganic pyrophosphatase [K01507; EC 3.6.1.1]
- cox11 (109899916): cytochrome c oxidase assembly protein subunit 11 [K02258]
- 109900045: cytochrome b-c1 complex subunit 2, mitochondrial-like isoform X1 [K00415]
- si:dkey-85n7.8 (109900285): cytochrome c oxidase subunit 8 [K02273]
- 109900369: V-type H+-transporting ATPase subunit a [K02154]
- 109900882: V-type H+-transporting ATPase subunit D [K02149]
- ndufb1 (109900885): NADH dehydrogenase (ubiquinone) 1 beta subcomplex subunit 1 [K03957]
- 109900952: H+/K+-exchanging ATPase subunit alpha [K01542; EC 7.2.2.19]
- 109901070: V-type H+-transporting ATPase subunit C [K02148]
- 109901538: NADH dehydrogenase (ubiquinone) 1 alpha subcomplex subunit 11 [K03956]
- 109901664: H+/K+-exchanging ATPase subunit alpha [K01542; EC 7.2.2.19]
- 109901876: V-type H+-transporting ATPase subunit C [K02148]
- 109902315: ubiquinol-cytochrome c reductase subunit 6 [K00416]
- ndufa7 (109902398): NADH dehydrogenase [ubiquinone] 1 alpha subcomplex subunit 7 [K03951]
- atp5f1d (109902478): F-type H+-transporting ATPase subunit delta [K02134]
- 109903373: ubiquinol-cytochrome c reductase subunit 7 [K00417]
- 109903672: NADH dehydrogenase (ubiquinone) Fe-S protein 5 [K03938]
- 109903673: cytochrome c oxidase subunit 6b [K02267]
- 109903928: cytochrome c oxidase subunit 7a [K02270]
- 109904681: NADH dehydrogenase (ubiquinone) Fe-S protein 6 [K03939]
- 109905103: V-type H+-transporting ATPase subunit a [K02154]
- ndufc1 (109905187): NADH dehydrogenase [ubiquinone] 1 subunit C1, mitochondrial [K03967]
- 109906645: F-type H+-transporting ATPase subunit 6 [K02131]
- 109907224: ubiquinol-cytochrome c reductase subunit 7 [K00417]
- ndufs6 (109907351): NADH dehydrogenase (ubiquinone) Fe-S protein 6 [K03939]
- ndufb9 (109907492): NADH dehydrogenase [ubiquinone] 1 beta subcomplex subunit 9 [K03965]
- 109907574: NADH dehydrogenase (ubiquinone) Fe-S protein 5 [K03938]
- 109907808: NADH dehydrogenase (ubiquinone) 1 alpha subcomplex subunit 4 [K03948]
- 109907973: cytochrome c oxidase subunit 4 [K02263]
- 109907975: cytochrome c oxidase subunit 4 [K02263]
- 109908264: V-type H+-transporting ATPase S1 subunit [K03662]
- 109908380: V-type H+-transporting ATPase subunit D [K02149]
- 109908381: F-type H+-transporting ATPase subunit b [K02127]
- 109908435: cytochrome c [K08738]
- 109908549: NADH dehydrogenase (ubiquinone) 1 beta subcomplex subunit 11 [K11351]
- cox4i1l (109908854): cytochrome c oxidase subunit 4 [K02263]
- cox7a1 (109908931): cytochrome c oxidase subunit 7a [K02270]
- 109909528: NADH dehydrogenase (ubiquinone) 1 beta subcomplex subunit 4 [K03960]
- 109909636: V-type H+-transporting ATPase subunit a [K02154]
- 109909885: V-type H+-transporting ATPase subunit A [K02145; EC 7.1.2.2]
- ndufa1 (109910239): NADH dehydrogenase [ubiquinone] 1 alpha subcomplex subunit 1 [K03945]
- 109910254: NADH dehydrogenase (ubiquinone) 1 alpha subcomplex subunit 12 [K11352]
- 109910340: F-type H+-transporting ATPase subunit gamma [K02136]
- 109910342: F-type H+-transporting ATPase subunit gamma [K02136]
- 116352723: V-type H+-transporting ATPase subunit e [K02153]
- 116359620: V-type H+-transporting ATPase subunit d [K02146]
- 116359700: NADH dehydrogenase (ubiquinone) 1 beta subcomplex subunit 8 [K03964]
- 116359938: F-type H+-transporting ATPase subunit f [K02130]
- 116359981: NADH dehydrogenase (ubiquinone) 1 beta subcomplex subunit 10 [K03966]
- ndufb6 (116360198): NADH dehydrogenase (ubiquinone) 1 beta subcomplex subunit 6 [K03962]
- 116360851: phospholysine phosphohistidine inorganic pyrophosphate phosphatase-like [K11725; EC 3.6.1.1, 3.1.3.-]
- 116363983: NADH dehydrogenase (ubiquinone) 1 beta subcomplex subunit 7 [K03963]
- 116366811: F-type H+-transporting ATPase subunit d [K02138]
- 116369658: V-type H+-transporting ATPase subunit e [K02153]
- 116371566: F-type H+-transporting ATPase subunit f [K02130]
- 116371903: phospholysine phosphohistidine inorganic pyrophosphate phosphatase-like [K11725; EC 3.6.1.1, 3.1.3.-]
- 116373088: inorganic pyrophosphatase [K01507; EC 3.6.1.1]
- ATP6 (4955080): ATP synthase F0 subunit 6 [K02126]
- CYTB (4955083): cytochrome b [K00412]
- COX3 (4955084): cytochrome c oxidase subunit III [K02262]
- COX1 (4955088): cytochrome c oxidase subunit I [K02256; EC 7.1.1.9]
- ATP8 (4955089): ATP synthase F0 subunit 8 [K02125]
- COX2 (4955090): cytochrome c oxidase subunit II [K02261]

Compounds on the reference map, across all species:
H2O; ATP; NAD+; NADH; Oxygen; ADP; Orthophosphate; Diphosphate; Succinate; H+; Fumarate; Triphosphate

Modules complete in this genome:
- NADH:ubiquinone oxidoreductase, mitochondria (M00142)
- NADH dehydrogenase (ubiquinone) Fe-S protein/flavoprotein complex, mitochondria (M00143)
- NADH dehydrogenase (ubiquinone) 1 alpha subcomplex (M00146)
- NADH dehydrogenase (ubiquinone) 1 beta subcomplex (M00147)
- Succinate dehydrogenase (ubiquinone) (M00148)
- Cytochrome bc1 complex respiratory unit (M00151)
- Cytochrome bc1 complex (M00152)
- Cytochrome c oxidase (M00154)
- F-type ATPase, eukaryotes (M00158)
- V-type ATPase, eukaryotes (M00160)
